Pyruvate fermentation to lactate in Agathobacter rectalis ATCC 33656

Class: Fermentation. Proteins placed by automatic annotation (unreviewed entries).

Sub-pathway: (S)-lactate from pyruvate
Step 1 of 1: L-lactate dehydrogenase (EC 1.1.1.27). Genes: ldh (EUBREC_2331, C4ZDA2)
  (S)-lactate + NAD(+) = pyruvate + NADH + H(+) [RHEA:23444]
